Organism: Scapholeberis mucronata. Proteins placed by automatic annotation (unreviewed entries).

Sub-pathway: CTP from UDP
Step 2 of 2: CTP synthase (glutamine hydrolyzing) (EC 6.3.4.2). Genes: EOG090X04HX (A0A4Y7NLT8)
  UTP + L-glutamine + ATP + H2O = CTP + L-glutamate + ADP + phosphate + 2 H(+) [RHEA:26426]

Pathway: CTP biosynthesis via de novo pathway (pyrimidine metabolism) in Scapholeberis mucronata.
